A KEGG organism pathway
Organism: Edwardsiella tarda (Prokaryotes > Bacteria > Enterobacteria > Edwardsiella)
Projected from a reference pathway through KEGG orthologs, so not all of it need apply to this organism.

## Genes
  ETAF_2618: Adenosine (5')-pentaphospho-(5'')-adenosine pyrophosphohydrolase [K08311; EC 3.6.1.-]
  ETAF_1907: Ribonuclease E [K08300; EC 3.1.26.12]
  rhlB (ETAF_0071): ATP-dependent RNA helicase RhlB [K03732; EC 5.6.2.7]
  ETAF_2094: Enolase [K01689; EC 4.2.1.11]
  ETAF_2445: Enolase [K01689; EC 4.2.1.11]
  ETAF_0364: Polyribonucleotide nucleotidyltransferase [K00962; EC 2.7.7.8]
  rhlE (ETAF_2099): ATP-dependent RNA helicase RhlE [K11927; EC 5.6.2.7]
  ETAF_0314: 3'-to-5' exoribonuclease RNase R [K12573; EC 3.1.13.1]
  ETAF_0366: Cold-shock DEAD-box protein A [K05592; EC 5.6.2.7]
  recQ (ETAF_0103): ATP-dependent DNA helicase RecQ [K03654; EC 5.6.2.4]
  ETAF_0073: Transcription termination factor Rho [K03628]
  ETAF_3112: 6-phosphofructokinase [K00850; EC 2.7.1.11]
  dnaK (ETAF_0524): Chaperone protein DnaK [K04043]
  ETAF_0273: Heat shock protein 60 family chaperone GroEL [K04077; EC 5.6.1.7]
  ETAF_0304: RNA-binding protein Hfq [K03666]
  ETAF_1010: Polyphosphate kinase [K00937; EC 2.7.4.1]
  ETAF_0631: Poly(A) polymerase [K00970; EC 2.7.7.19]

The pathway described above: RNA degradation - Edwardsiella tarda
KEGG pathway etd03018
Class: Genetic Information Processing > Folding, sorting and degradation
